One subsystem of EMBL GEMs Sulfitobacter mediterraneus KCTC 32188, a genome-scale metabolic model of Sulfitobacter mediterraneus KCTC 32188: 4 reactions and 4 genes.
The model file names no subsystems; reactions are grouped by the subsystem or pathway that their identifiers have in BiGG, VMH, KEGG or MetaCyc, so a group may be only a fragment of its pathway.

1. Methylglyoxal synthase, EC 4.2.3.3
   Dihydroxyacetone phosphate → Methylglyoxal + Phosphate  (cytosol)
   Genes: none (spontaneous)

2. Aldose reductase (methylglyoxal), EC 1.1.1.-
   H+ + Methylglyoxal + NADPH → Acetol + NADP+  (cytosol)
   Genes: WP_025046657.1

3. Lactoylglutathione lyase, EC 4.4.1.5
   Reduced glutathione + Methylglyoxal → (R)-S-Lactoylglutathione  (cytosol)
   Genes: WP_025047684.1 or WP_025049535.1

4. Hydroxyacylglutathione hydrolase, EC 3.1.2.6
   H2O + (R)-S-Lactoylglutathione → Reduced glutathione + H+ + D-Lactate  (cytosol)
   Genes: WP_025049710.1

Subsystem: Methylglyoxal Metabolism